One subsystem of AGORA2 Ruminococcus champanellensis 18P13, a genome-scale metabolic model of Ruminococcus champanellensis 18P13, version 2.01: 7 reactions and 3 genes.

- 5-amino-1-(5-phospho-D-ribosyl)imidazole-4-carboxylate + H+ → 5-amino-1-(5-phospho-D-ribosyl)imidazole + CO2 in the cytosol. 5aizc decarboxylase (EC 4.1.1.21), encoded by 213810.4.peg.1756.
- 2-deoxyadenosine + phosphate ⇌ 2-Deoxy-D-ribose 1-phosphate + Adenine in the cytosol. Purine-Nucleoside Phosphorylase (Deoxyadenosine) (EC 2.4.2.1), encoded by 213810.4.peg.2259.
- Deoxyguanosine + phosphate ⇌ 2-Deoxy-D-ribose 1-phosphate + Guanine in the cytosol. Purine-Nucleoside Phosphorylase (Deoxyguanosine) (EC 2.4.2.1, 2.4.2.4), encoded by 213810.4.peg.2259.
- Deoxyinosine + phosphate ⇌ 2-Deoxy-D-ribose 1-phosphate + Hypoxanthine in the cytosol. Purine-Nucleoside Phosphorylase (Deoxyinosine) (EC 2.4.2.1, 2.4.2.4), encoded by 213810.4.peg.2259.
- Inosine + phosphate ⇌ Hypoxanthine + alpha-D-Ribose 1-phosphate in the cytosol. Purine-Nucleoside Phosphorylase (Inosine) (EC 2.4.2.1, 2.4.2.15), encoded by 213810.4.peg.2259.
- Guanosine + phosphate ⇌ Guanine + alpha-D-Ribose 1-phosphate in the cytosol. Purine-Nucleoside Phosphorylase (Guanosine) (EC 2.4.2.1, 2.4.2.15), encoded by 213810.4.peg.2259.
- Diphosphate + Xanthosine 5-phosphate ⇌ 5-Phospho-alpha-D-ribose 1-diphosphate + Xanthine in the cytosol. Xanthine phosphoribosyltransferase, reversible (EC 2.4.2.22, 2.4.2.8), encoded by 213810.4.peg.1524.

Genes: 213810.4.peg.1756, 213810.4.peg.2259, 213810.4.peg.1524

Subsystem: Purine catabolism